# Citrate cycle (TCA cycle) - Sphingobacterium multivorum
KEGG pathway smui00020
Organism: Sphingobacterium multivorum (Prokaryotes > Bacteria > Bacteroidota > Sphingobacterium)
Projected from a reference pathway through KEGG orthologs, so not all of it need apply to this organism.
Class: Metabolism > Carbohydrate metabolism

The citrate cycle (TCA cycle, Krebs cycle) is an important aerobic pathway for the final steps of the oxidation of carbohydrates and fatty acids. The cycle starts with acetyl-CoA, the activated form of acetate, derived from glycolysis and pyruvate oxidation for carbohydrates and from beta oxidation of fatty acids. The two-carbon acetyl group in acetyl-CoA is transferred to the four-carbon compound of oxaloacetate to form the six-carbon compound of citrate. In a series of reactions two carbons in citrate are oxidized to CO2 and the reaction pathway supplies NADH for use in the oxidative phosphorylation and other metabolic processes. The pathway also supplies important precursor metabolites including 2-oxoglutarate. At the end of the cycle the remaining four-carbon part is transformed back to oxaloacetate. According to the genome sequence data, many organisms seem to lack genes for the full cycle, but contain genes for specific segments.

Citrate cycle (TCA cycle, Krebs cycle) (module M00009, complete in this genome):
1) Acetyl-CoA + Oxaloacetate <=> Citrate. Citrate + CoA <=> Acetyl-CoA + H2O + Oxaloacetate (R00351, EC 2.3.3.1, 2.3.3.5). Catalysed by citrate synthase: I6J00_13600; 2-methylcitrate synthase: prpC (I6J00_06690).
2) Citrate <=> Isocitrate. Citrate <=> cis-Aconitate + H2O (R01325, EC 4.2.1.3). Catalysed by aconitate hydratase: I6J00_05005, acnA (I6J00_03890); aconitate hydratase 2 / 2-methylisocitrate dehydratase: I6J00_05010. Then: Isocitrate <=> cis-Aconitate + H2O (R01900, EC 4.2.1.3). Catalysed by aconitate hydratase: I6J00_05005, acnA; aconitate hydratase 2 / 2-methylisocitrate dehydratase: I6J00_05010. Alternatively: Citrate <=> Isocitrate (R01324, EC 4.2.1.3). Catalysed by aconitate hydratase: I6J00_05005, acnA; aconitate hydratase 2 / 2-methylisocitrate dehydratase: I6J00_05010.
3) Isocitrate => 2-Oxoglutarate. Isocitrate + NADP+ <=> Oxalosuccinate + NADPH + H+ (R01899, EC 1.1.1.42). Catalysed by isocitrate dehydrogenase: icd (I6J00_00370), I6J00_02500. Then: Oxalosuccinate <=> 2-Oxoglutarate + CO2 (R00268, EC 1.1.1.42). Catalysed by isocitrate dehydrogenase: icd, I6J00_02500. Alternatively: Isocitrate + NADP+ <=> 2-Oxoglutarate + CO2 + NADPH + H+ (R00267, EC 1.1.1.42). Catalysed by isocitrate dehydrogenase: icd, I6J00_02500.
4) 2-Oxoglutarate + Enzyme N6-(lipoyl)lysine => [Dihydrolipoyllysine-residue succinyltransferase] S-succinyldihydrolipoyllysine. 2-Oxoglutarate + Thiamin diphosphate <=> 3-Carboxy-1-hydroxypropyl-ThPP + CO2 (R00621, EC 1.2.4.2). Catalysed by 2-oxoglutarate dehydrogenase E1 component: I6J00_12625. Then: 3-Carboxy-1-hydroxypropyl-ThPP + Enzyme N6-(lipoyl)lysine <=> [Dihydrolipoyllysine-residue succinyltransferase] S-succinyldihydrolipoyllysine + Thiamin diphosphate (R03316, EC 1.2.4.2). Catalysed by 2-oxoglutarate dehydrogenase E1 component: I6J00_12625. Alternatively: 2-Oxoglutarate + Enzyme N6-(lipoyl)lysine <=> [Dihydrolipoyllysine-residue succinyltransferase] S-succinyldihydrolipoyllysine + CO2 (R01700, EC 1.2.4.2). Catalysed by 2-oxoglutarate dehydrogenase E1 component: I6J00_12625.
5) [Dihydrolipoyllysine-residue succinyltransferase] S-succinyldihydrolipoyllysine <=> Succinyl-CoA + Enzyme N6-(dihydrolipoyl)lysine. Succinyl-CoA + Enzyme N6-(dihydrolipoyl)lysine <=> CoA + [Dihydrolipoyllysine-residue succinyltransferase] S-succinyldihydrolipoyllysine (R02570, EC 2.3.1.61). Catalysed by 2-oxoglutarate dehydrogenase E2 component (dihydrolipoamide succinyltransferase): odhB (I6J00_12630), I6J00_22125.
6) Enzyme N6-(dihydrolipoyl)lysine <=> Enzyme N6-(lipoyl)lysine. Enzyme N6-(dihydrolipoyl)lysine + NAD+ <=> Enzyme N6-(lipoyl)lysine + NADH + H+ (R07618, EC 1.8.1.4). Catalysed by dihydrolipoyl dehydrogenase: lpdA (I6J00_10910), lpdA (I6J00_20885), lpdA (I6J00_20900).
7) Succinyl-CoA <=> Succinate. ATP + Succinate + CoA <=> ADP + Orthophosphate + Succinyl-CoA (R00405, EC 6.2.1.5). Catalysed by succinyl-CoA synthetase alpha subunit: sucD (I6J00_21645); succinyl-CoA synthetase beta subunit: sucC (I6J00_20860). Alternatively: Succinyl-CoA + Acetate <=> Acetyl-CoA + Succinate (R10343, EC 2.8.3.18). Catalysed by succinyl-CoA:acetate CoA-transferase: I6J00_21670.
8) Succinate <=> Fumarate. Quinone + Succinate <=> Hydroquinone + Fumarate (R02164, EC 1.3.5.1). Catalysed by succinate dehydrogenase flavoprotein subunit: I6J00_03755, I6J00_19715; succinate dehydrogenase iron-sulfur subunit: I6J00_03750, I6J00_19710; succinate dehydrogenase cytochrome b subunit: I6J00_03760, I6J00_19720.
9) Fumarate <=> (S)-Malate. (S)-Malate <=> Fumarate + H2O (R01082, EC 4.2.1.2). Catalysed by fumarate hydratase, class II: fumC (I6J00_14525).
10) (S)-Malate => Oxaloacetate. (S)-Malate + NAD+ <=> Oxaloacetate + NADH + H+ (R00342, EC 1.1.1.37). Catalysed by malate dehydrogenase: I6J00_12675. Alternatively: (S)-Malate + Quinone <=> Oxaloacetate + Hydroquinone (R00361, EC 1.1.5.4). Catalysed by malate dehydrogenase (quinone): I6J00_00315.

Pyruvate oxidation, pyruvate => acetyl-CoA (module M00307, complete in this genome):
1) Pyruvate + Thiamin diphosphate => 2-(alpha-Hydroxyethyl)thiamine diphosphate. Pyruvate + Thiamin diphosphate <=> 2-(alpha-Hydroxyethyl)thiamine diphosphate + CO2 (R00014, EC 1.2.4.1). Catalysed by pyruvate dehydrogenase E1 component subunit alpha: pdhA (I6J00_19370); pyruvate dehydrogenase E1 component subunit beta: I6J00_16795.
2) 2-(alpha-Hydroxyethyl)thiamine diphosphate + Enzyme N6-(lipoyl)lysine <=> [Dihydrolipoyllysine-residue acetyltransferase] S-acetyldihydrolipoyllysine + Thiamin diphosphate (R03270, EC 1.2.4.1). Catalysed by pyruvate dehydrogenase E1 component subunit alpha: pdhA; pyruvate dehydrogenase E1 component subunit beta: I6J00_16795.
3) [Dihydrolipoyllysine-residue acetyltransferase] S-acetyldihydrolipoyllysine <=> Acetyl-CoA + Enzyme N6-(dihydrolipoyl)lysine. Acetyl-CoA + Enzyme N6-(dihydrolipoyl)lysine <=> CoA + [Dihydrolipoyllysine-residue acetyltransferase] S-acetyldihydrolipoyllysine (R02569, EC 2.3.1.12). Catalysed by pyruvate dehydrogenase E2 component (dihydrolipoyllysine-residue acetyltransferase): I6J00_19375.
Alternative to steps 1-3: Pyruvate => Acetyl-CoA. Pyruvate + CoA + NAD+ <=> Acetyl-CoA + CO2 + NADH + H+ (R00209, EC 1.2.1.104). Catalysed by pyruvate dehydrogenase E1 component subunit alpha: pdhA; pyruvate dehydrogenase E1 component subunit beta: I6J00_16795; dihydrolipoyl dehydrogenase: lpdA; pyruvate dehydrogenase E2 component (dihydrolipoyllysine-residue acetyltransferase): I6J00_19375.
4) Enzyme N6-(dihydrolipoyl)lysine <=> Enzyme N6-(lipoyl)lysine. Reaction R07618 (lpdA), as in step 6 of module M00009.

Further reactions:
Oxaloacetate => Phosphoenolpyruvate. ATP + Oxaloacetate <=> ADP + Phosphoenolpyruvate + CO2 (R00341, EC 4.1.1.49). Catalysed by phosphoenolpyruvate carboxykinase (ATP): pckA (I6J00_04990).

Compounds on the reference map, across all species:
Pyruvate; Acetyl-CoA; 2-Oxoglutarate; Oxaloacetate; Succinate; Thiamin diphosphate; Phosphoenolpyruvate; Succinyl-CoA; Fumarate; (S)-Malate; Citrate; Isocitrate; cis-Aconitate; 2-(alpha-Hydroxyethyl)thiamine diphosphate; Oxalosuccinate; 3-Carboxy-1-hydroxypropyl-ThPP; Enzyme N6-(lipoyl)lysine; Enzyme N6-(dihydrolipoyl)lysine; [Dihydrolipoyllysine-residue succinyltransferase] S-succinyldihydrolipoyllysine; [Dihydrolipoyllysine-residue acetyltransferase] S-acetyldihydrolipoyllysine

Modules complete in this genome:
Citrate cycle, first carbon oxidation, oxaloacetate => 2-oxoglutarate (M00010)
Citrate cycle, second carbon oxidation, 2-oxoglutarate => oxaloacetate (M00011)
Gluconeogenesis, oxaloacetate => fructose-6P (M00003)
Citrate cycle (TCA cycle, Krebs cycle) (M00009)
Pyruvate oxidation, pyruvate => acetyl-CoA (M00307)
Methylcitrate cycle (M00982)

Related pathways:
Glycolysis / Gluconeogenesis; Ascorbate and aldarate metabolism; Fatty acid biosynthesis; Fatty acid elongation; Fatty acid degradation; Oxidative phosphorylation; Arginine biosynthesis; Alanine, aspartate and glutamate metabolism; Valine, leucine and isoleucine degradation; Tyrosine metabolism; D-Amino acid metabolism; Glyoxylate and dicarboxylate metabolism
